# Porphyrin metabolism - Babesia bovis
KEGG pathway bbo00860
Organism: Babesia bovis (Eukaryotes > Protists > Alveolates > Apicomplexans)
Genes are placed on KEGG's reference pathway by orthology. The organism may not use every step.
Class: Metabolism > Metabolism of cofactors and vitamins

Reactions
* L-Glutamate => L-Glutamyl-tRNA(Glu). tRNA(Glu) + L-Glutamate + ATP <=> L-Glutamyl-tRNA(Glu) + Diphosphate + AMP (R05578, EC 6.1.1.17). Catalysed by glutamyl-tRNA synthetase: BBOV_III011840, BBOV_IV010640.
* 5-Aminolevulinate => Porphobilinogen. 2 5-Aminolevulinate <=> Porphobilinogen + 2 H2O (R00036, EC 4.2.1.24). Catalysed by porphobilinogen synthase: BBOV_II001120.
* Heme => Cytochrome c. Cytochrome c <=> Apocytochrome c + Heme (R02480, EC 4.4.1.17). Catalysed by cytochrome c heme-lyase: BBOV_III011500, BBOV_IV008890.
* Heme => Heme O. Heme + H2O + trans,trans-Farnesyl diphosphate <=> Heme O + Diphosphate (R07411, EC 2.5.1.141). Catalysed by heme o synthase: BBOV_II003260.
* Heme O => Heme A. Heme O + H2O + 2 Acceptor <=> Heme A + 2 Reduced acceptor (R07412, EC 1.17.99.9). Catalysed by heme a synthase: BBOV_III002290.
